AGORA2 Klebsiella aerogenes CAV1320: Transport, periplasmatic (part 2 of 2)
Organism: Klebsiella aerogenes CAV1320
404 reactions.
Reactions are grouped by the subsystem they have in other AGORA2 strains.

reaction | equation | compartment | EC | gene rule | PMID
Glycyl-L-methionine transport via ABC system, periplasmatic | ATP [cytoplasm] + Glycyl-L-methionine [periplasm] + H2O [cytoplasm] -> ADP [cytoplasm] + Glycyl-L-methionine [cytoplasm] + H+ [cytoplasm] + phosphate [cytoplasm] | several | - | - | -
Glycylphenylalanine diffusion extracellular to periplasm | Glycylphenylalanine [extracellular] <-> Glycylphenylalanine [periplasm] | several | - | - | -
Glycyl-L-phenylalanine transport via ABC system, periplasmatic | ATP [cytoplasm] + Glycylphenylalanine [periplasm] + H2O [cytoplasm] -> ADP [cytoplasm] + Glycylphenylalanine [cytoplasm] + H+ [cytoplasm] + phosphate [cytoplasm] | several | - | - | -
Glycylproline diffusion extracellular to periplasm | Glycylproline [extracellular] <-> Glycylproline [periplasm] | several | - | - | -
Glycyl-L-proline transport via ABC system, periplasmatic | ATP [cytoplasm] + Glycylproline [periplasm] + H2O [cytoplasm] -> ADP [cytoplasm] + Glycylproline [cytoplasm] + H+ [cytoplasm] + phosphate [cytoplasm] | several | - | - | -
Glycyl-L-tyrosine diffusion extracellular to periplasm | Glycyl-L-tyrosine [extracellular] <-> Glycyl-L-tyrosine [periplasm] | several | - | - | -
Glycyl-L-tyrosine transport via ABC system, periplasmatic | ATP [cytoplasm] + Glycyl-L-tyrosine [periplasm] + H2O [cytoplasm] -> ADP [cytoplasm] + Glycyl-L-tyrosine [cytoplasm] + H+ [cytoplasm] + phosphate [cytoplasm] | several | - | - | -
Glycine diffusion extracellular to periplasm | Glycine [extracellular] <-> Glycine [periplasm] | several | - | - | -
Glycine Reversible Transport via Proton Symport, periplasmatic | Glycine [periplasm] + H+ [periplasm] <-> Glycine [cytoplasm] + H+ [cytoplasm] | several | - | - | -
Guanosine diffusion extracellular to periplasm | Guanosine [extracellular] <-> Guanosine [periplasm] | several | - | - | -
Guanosine Transport in via Proton Symport Reversible, periplasmatic | Guanosine [periplasm] + H+ [periplasm] <-> Guanosine [cytoplasm] + H+ [cytoplasm] | several | - | - | -
Water diffusion extracellular to periplasm | H2O [extracellular] <-> H2O [periplasm] | several | - | - | -
H2O Transport via Diffusion, periplasmatic | H2O [periplasm] <-> H2O [cytoplasm] | several | - | - | -
hydrogen transport, periplasmatic | Hydrogen [cytoplasm] <-> Hydrogen [periplasm] | several | - | - | -
Hydrogen diffusion extracellular to periplasm | Hydrogen [extracellular] <-> Hydrogen [periplasm] | several | - | - | -
Hexadecanoate (n-C16:0) diffusion extracellular to periplasm | Hexadecanoate (n-C16:0) [extracellular] <-> Hexadecanoate (n-C16:0) [periplasm] | several | - | - | -
Hexadecanoate transport via proton symport, periplasmatic | H+ [periplasm] + Hexadecanoate (n-C16:0) [periplasm] -> H+ [cytoplasm] + Hexadecanoate (n-C16:0) [cytoplasm] | several | - | - | -
hexanesulfonate diffusion extracellular to periplasm | hexanesulfonate [extracellular] <-> hexanesulfonate [periplasm] | several | - | - | -
hexanesulfonate transport via ABC system, periplasmatic | ATP [cytoplasm] + H2O [cytoplasm] + hexanesulfonate [periplasm] -> ADP [cytoplasm] + H+ [cytoplasm] + hexanesulfonate [cytoplasm] + phosphate [cytoplasm] | several | - | - | -
Mercury (Hg+2) ABC transporter, periplasmatic | ATP [cytoplasm] + H2O [cytoplasm] + Hg2+ [cytoplasm] -> ADP [cytoplasm] + H+ [cytoplasm] + Hg2+ [periplasm] + phosphate [cytoplasm] | several | - | - | -
Hg2+ diffusion extracellular to periplasm | Hg2+ [extracellular] <-> Hg2+ [periplasm] | several | - | - | -
L-histidine diffusion extracellular to periplasm | L-histidine [extracellular] <-> L-histidine [periplasm] | several | - | - | -
L-histidine transport via ABC system, periplasmatic | ATP [cytoplasm] + H2O [cytoplasm] + L-histidine [periplasm] -> ADP [cytoplasm] + H+ [cytoplasm] + L-histidine [cytoplasm] + phosphate [cytoplasm] | several | 3.6.3.21 | - | -
Hypoxanthine diffusion extracellular to periplasm | Hypoxanthine [extracellular] <-> Hypoxanthine [periplasm] | several | - | - | -
Hypoxanthine transport irreversible, periplasmatic | Hypoxanthine [periplasm] -> Hypoxanthine [cytoplasm] | several | - | - | -
proton diffusion extracellular to periplasm | H+ [extracellular] <-> H+ [periplasm] | several | - | - | -
L-isoleucine diffusion extracellular to periplasm | L-isoleucine [extracellular] <-> L-isoleucine [periplasm] | several | - | - | -
L-isoleucine transport via ABC system, periplasmatic | ATP [cytoplasm] + H2O [cytoplasm] + L-isoleucine [periplasm] -> ADP [cytoplasm] + H+ [cytoplasm] + L-isoleucine [cytoplasm] + phosphate [cytoplasm] | several | - | - | -
L-isoleucine reversible transport via proton symport, periplasmatic | H+ [periplasm] + L-isoleucine [periplasm] <-> H+ [cytoplasm] + L-isoleucine [cytoplasm] | several | - | - | -
myo-inositol diffusion extracellular to periplasm | myo-inositol [extracellular] <-> myo-inositol [periplasm] | several | - | - | -
Transport of Inositol via Proton Symport, periplasmatic | H+ [periplasm] + myo-inositol [periplasm] <-> H+ [cytoplasm] + myo-inositol [cytoplasm] | several | - | - | -
Inosine diffusion extracellular to periplasm | Inosine [extracellular] <-> Inosine [periplasm] | several | - | - | -
Inosine Transport in via Proton Symport, Reversible, periplasmatic | H+ [periplasm] + Inosine [periplasm] <-> H+ [cytoplasm] + Inosine [cytoplasm] | several | - | - | -
Isethionic acid diffusion extracellular to periplasm | Isethionic acid [extracellular] <-> Isethionic acid [periplasm] | several | - | - | -
isethionate transport via ABC system, periplasmatic | ATP [cytoplasm] + H2O [cytoplasm] + Isethionic acid [periplasm] -> ADP [cytoplasm] + H+ [cytoplasm] + Isethionic acid [cytoplasm] + phosphate [cytoplasm] | several | - | - | -
potassium diffusion extracellular to periplasm | potassium [extracellular] <-> potassium [periplasm] | several | - | - | -
potassium transport via uniport reversible (facilitated diffusion), periplasmatic | potassium [periplasm] <-> potassium [cytoplasm] | several | - | - | -
potassium proton antiporter irreversible, periplasmatic | H+ [periplasm] + potassium [cytoplasm] -> H+ [cytoplasm] + potassium [periplasm] | several | - | - | -
D-lactate diffusion extracellular to periplasm | D-lactate [extracellular] <-> D-lactate [periplasm] | several | - | - | -
D-Lactate Transport via Proton Symport, periplasmatic | H+ [periplasm] + D-lactate [periplasm] <-> H+ [cytoplasm] + D-lactate [cytoplasm] | several | - | - | -
L-lactate diffusion extracellular to periplasm | L-lactate [extracellular] <-> L-lactate [periplasm] | several | - | - | -
L-Lactate Reversible Transport via Proton Symport, periplasmatic | H+ [periplasm] + L-lactate [periplasm] <-> H+ [cytoplasm] + L-lactate [cytoplasm] | several | - | - | -
Lactose diffusion extracellular to periplasm | Lactose [extracellular] <-> Lactose [periplasm] | several | - | - | -
lactose transport via ABC system (import), periplasmatic | ATP [cytoplasm] + H2O [cytoplasm] + Lactose [periplasm] -> ADP [cytoplasm] + H+ [cytoplasm] + Lactose [cytoplasm] + phosphate [cytoplasm] | several | - | - | -
Lactose transport via proton symport, periplasmatic | H+ [periplasm] + Lactose [periplasm] <-> H+ [cytoplasm] + Lactose [cytoplasm] | several | - | - | -
L-cysteate(1-) diffusion extracellular to periplasm | L-cysteate(1-) [extracellular] <-> L-cysteate(1-) [periplasm] | several | - | - | -
L-cysteate transport via ABC system, periplasmatic | L-cysteate(1-) [periplasm] + ATP [cytoplasm] + H2O [cytoplasm] -> L-cysteate(1-) [cytoplasm] + ADP [cytoplasm] + H+ [cytoplasm] + phosphate [cytoplasm] | several | - | - | -
L-leucine diffusion extracellular to periplasm | L-leucine [extracellular] <-> L-leucine [periplasm] | several | - | - | -
L-leucine transport via ABC system, periplasmatic | ATP [cytoplasm] + H2O [cytoplasm] + L-leucine [periplasm] -> ADP [cytoplasm] + H+ [cytoplasm] + L-leucine [cytoplasm] + phosphate [cytoplasm] | several | - | - | -
L-leucine reversible transport via proton symport, periplasmatic | H+ [periplasm] + L-leucine [periplasm] <-> H+ [cytoplasm] + L-leucine [cytoplasm] | several | - | - | -
Maltohexaose diffusion extracellular to periplasm | Maltohexaose [extracellular] <-> Maltohexaose [periplasm] | several | - | - | -
maltohexaose transport via ABC system, periplasmatic | ATP [cytoplasm] + H2O [cytoplasm] + Maltohexaose [periplasm] -> ADP [cytoplasm] + H+ [cytoplasm] + Maltohexaose [cytoplasm] + phosphate [cytoplasm] | several | - | - | -
maltotriose diffusion extracellular to periplasm | maltotriose [extracellular] <-> maltotriose [periplasm] | several | - | - | -
Maltotriose transport via ABC system, periplasmatic | ATP [cytoplasm] + H2O [cytoplasm] + maltotriose [periplasm] -> ADP [cytoplasm] + H+ [cytoplasm] + maltotriose [cytoplasm] + phosphate [cytoplasm] | several | 3.6.3 | - | -
Maltose diffusion extracellular to periplasm | Maltose [extracellular] <-> Maltose [periplasm] | several | - | - | -
maltose transport via ABC system, periplasmatic | ATP [cytoplasm] + H2O [cytoplasm] + Maltose [periplasm] -> ADP [cytoplasm] + H+ [cytoplasm] + Maltose [cytoplasm] + phosphate [cytoplasm] | several | 3.6.3.19 | - | -
maltose transport via PEP:Pyr PTS, periplasmatic | Maltose [periplasm] + Phosphoenolpyruvate [cytoplasm] -> Maltose 6-phosphate [cytoplasm] + Pyruvate [cytoplasm] | several | - | - | -
(S)-malate(2-) diffusion extracellular to periplasm | L-malate [extracellular] <-> L-malate [periplasm] | several | - | - | -
na1[c]/malate symporter, periplasmatic | L-malate [periplasm] + Sodium [periplasm] <-> L-malate [cytoplasm] + Sodium [cytoplasm] | several | - | - | -
L-malate reversible transport via proton symport, periplasmatic | H+ [periplasm] + L-malate [periplasm] <-> H+ [cytoplasm] + L-malate [cytoplasm] | several | - | - | -
Malate transport via proton symport (2 H), periplasmatic | 2 H+ [periplasm] + L-malate [periplasm] -> 2 H+ [cytoplasm] + L-malate [cytoplasm] | several | - | - | -
D-Mannose 6-phosphate diffusion extracellular to periplasm | D-Mannose 6-phosphate [extracellular] <-> D-Mannose 6-phosphate [periplasm] | several | - | - | -
Mannose-6-phosphate transport via phosphate antiport, periplasmatic | D-Mannose 6-phosphate [periplasm] + 2 phosphate [cytoplasm] -> D-Mannose 6-phosphate [cytoplasm] + 2 phosphate [periplasm] | several | - | - | -
mannotriose (beta-1,4) diffusion extracellular to periplasm | mannotriose (beta-1,4) [extracellular] <-> mannotriose (beta-1,4) [periplasm] | several | - | - | -
mannotriose transport via ABC transporter, periplasmatic | ATP [cytoplasm] + H2O [cytoplasm] + mannotriose (beta-1,4) [periplasm] -> ADP [cytoplasm] + H+ [cytoplasm] + mannotriose (beta-1,4) [cytoplasm] + phosphate [cytoplasm] | several | - | - | -
D-Mannose diffusion extracellular to periplasm | D-Mannose [extracellular] <-> D-Mannose [periplasm] | several | - | - | -
D-mannose transport via PEP:Pyr PTS, periplasmatic | D-Mannose [periplasm] + Phosphoenolpyruvate [cytoplasm] -> D-Mannose 6-phosphate [cytoplasm] + Pyruvate [cytoplasm] | several | - | - | -
Melibiose diffusion extracellular to periplasm | Melibiose [extracellular] <-> Melibiose [periplasm] | several | - | - | -
Melibiose transport in via symport, reversible, periplasmatic | H+ [periplasm] + Melibiose [periplasm] <-> H+ [cytoplasm] + Melibiose [cytoplasm] | several | - | - | -
L-methionyl-L-alanine diffusion extracellular to periplasm | L-methionyl-L-alanine [extracellular] <-> L-methionyl-L-alanine [periplasm] | several | - | - | -
L-methionyl-L-alanine transport via ABC system, periplasmatic | ATP [cytoplasm] + H2O [cytoplasm] + L-methionyl-L-alanine [periplasm] -> ADP [cytoplasm] + H+ [cytoplasm] + L-methionyl-L-alanine [cytoplasm] + phosphate [cytoplasm] | several | - | - | -
L-methionine-R-sulfoxide diffusion extracellular to periplasm | L-methionine-R-sulfoxide [extracellular] <-> L-methionine-R-sulfoxide [periplasm] | several | - | - | -
L-methionine R-oxide transport via ABC system, periplasmatic | ATP [cytoplasm] + H2O [cytoplasm] + L-methionine-R-sulfoxide [periplasm] -> ADP [cytoplasm] + H+ [cytoplasm] + L-methionine-R-sulfoxide [cytoplasm] + phosphate [cytoplasm] | several | - | - | -
L-Methionine Sulfoxide diffusion extracellular to periplasm | L-Methionine Sulfoxide [extracellular] <-> L-Methionine Sulfoxide [periplasm] | several | - | - | -
L-methionine S-oxide transport via ABC system, periplasmatic | ATP [cytoplasm] + H2O [cytoplasm] + L-Methionine Sulfoxide [periplasm] -> ADP [cytoplasm] + H+ [cytoplasm] + L-Methionine Sulfoxide [cytoplasm] + phosphate [cytoplasm] | several | - | - | -
D-Methionine diffusion extracellular to periplasm | D-Methionine [extracellular] <-> D-Methionine [periplasm] | several | - | - | -
D-methionine transport via ABC system, periplasmatic | ATP [cytoplasm] + H2O [cytoplasm] + D-Methionine [periplasm] -> ADP [cytoplasm] + H+ [cytoplasm] + D-Methionine [cytoplasm] + phosphate [cytoplasm] | several | - | - | -
L-methionine diffusion extracellular to periplasm | L-methionine [extracellular] <-> L-methionine [periplasm] | several | - | - | -
L-methionine transport via ABC system, periplasmatic | ATP [cytoplasm] + H2O [cytoplasm] + L-methionine [periplasm] -> ADP [cytoplasm] + H+ [cytoplasm] + L-methionine [cytoplasm] + phosphate [cytoplasm] | several | - | - | -
magnesium diffusion extracellular to periplasm | magnesium [extracellular] <-> magnesium [periplasm] | several | - | - | -
magnesium transport via ABC system, periplasmatic | ATP [cytoplasm] + H2O [cytoplasm] + magnesium [periplasm] -> ADP [cytoplasm] + H+ [cytoplasm] + magnesium [cytoplasm] + phosphate [cytoplasm] | several | - | - | -
magnesium transport in/out via permease (no H+), periplasmatic | magnesium [cytoplasm] <-> magnesium [periplasm] | several | - | - | -
Mn2+ diffusion extracellular to periplasm | Mn2+ [extracellular] <-> Mn2+ [periplasm] | several | - | - | -
manganese transport via ABC system, periplasmatic | ATP [cytoplasm] + H2O [cytoplasm] + Mn2+ [periplasm] -> ADP [cytoplasm] + H+ [cytoplasm] + Mn2+ [cytoplasm] + phosphate [cytoplasm] | several | - | - | -
manganese transport in via proton symport, periplasmatic | H+ [periplasm] + Mn2+ [periplasm] -> H+ [cytoplasm] + Mn2+ [cytoplasm] | several | - | - | -
D-Mannitol diffusion extracellular to periplasm | D-Mannitol [extracellular] <-> D-Mannitol [periplasm] | several | - | - | -
mannitol transport via PEP:Pyr PTS, periplasmatic | D-Mannitol [periplasm] + Phosphoenolpyruvate [cytoplasm] -> D-Mannitol 1-phosphate [cytoplasm] + Pyruvate [cytoplasm] | several | - | - | -
3-(n-Morpholino)Propanesulfonic Acid diffusion extracellular to periplasm | 3-(n-Morpholino)Propanesulfonic Acid [extracellular] <-> 3-(n-Morpholino)Propanesulfonic Acid [periplasm] | several | - | - | -
MOPS transport via ABC system, periplasmatic | ATP [cytoplasm] + H2O [cytoplasm] + 3-(n-Morpholino)Propanesulfonic Acid [periplasm] -> ADP [cytoplasm] + H+ [cytoplasm] + 3-(n-Morpholino)Propanesulfonic Acid [cytoplasm] + phosphate [cytoplasm] | several | - | - | -
Menaquinone 8 diffusion extracellular to periplasm | Menaquinone 8 [extracellular] <-> Menaquinone 8 [periplasm] | several | - | - | -
methanesulfonate diffusion extracellular to periplasm | methanesulfonate [extracellular] <-> methanesulfonate [periplasm] | several | - | - | -
methanesulfonate transport via ABC system (periplasm), periplasmatic | ATP [cytoplasm] + H2O [cytoplasm] + methanesulfonate [periplasm] -> ADP [cytoplasm] + H+ [cytoplasm] + methanesulfonate [cytoplasm] + phosphate [cytoplasm] | several | - | - | -
Sodium diffusion extracellular to periplasm | Sodium [extracellular] <-> Sodium [periplasm] | several | - | - | -
sodium transport out via proton antiport, periplasmatic | H+ [periplasm] + Sodium [cytoplasm] -> H+ [cytoplasm] + Sodium [periplasm] | several | - | - | -
Transport of Ammonium ion, periplasmatic | Ammonium [periplasm] <-> Ammonium [cytoplasm] | several | - | - | -
Ammonium diffusion extracellular to periplasm | Ammonium [extracellular] <-> Ammonium [periplasm] | several | - | - | -
nickel diffusion extracellular to periplasm | nickel [extracellular] <-> nickel [periplasm] | several | - | - | -
nickel transport via ABC system, periplasmatic | ATP [cytoplasm] + H2O [cytoplasm] + nickel [periplasm] -> ADP [cytoplasm] + H+ [cytoplasm] + nickel [cytoplasm] + phosphate [cytoplasm] | several | - | - | -
NMN diffusion extracellular to periplasm | NMN [extracellular] <-> NMN [periplasm] | several | - | - | -
NMN permease, periplasmatic | NMN [periplasm] -> NMN [cytoplasm] | several | - | - | -
Nitrite diffusion extracellular to periplasm | Nitrite [extracellular] <-> Nitrite [periplasm] | several | - | - | -
nitrite transport in via proton symport, reversible, periplasmatic | H+ [periplasm] + Nitrite [periplasm] <-> H+ [cytoplasm] + Nitrite [cytoplasm] | several | - | - | -
Nitrate diffusion extracellular to periplasm | Nitrate [extracellular] <-> Nitrate [periplasm] | several | - | - | -
nitrate transport via ABC system, periplasmatic | ATP [cytoplasm] + H2O [cytoplasm] + Nitrate [periplasm] -> ADP [cytoplasm] + H+ [cytoplasm] + Nitrate [cytoplasm] + phosphate [cytoplasm] | several | 3.6.3.26 | - | -
nitrate transport in via proton symport, periplasmatic | H+ [periplasm] + Nitrate [periplasm] -> H+ [cytoplasm] + Nitrate [cytoplasm] | several | - | - | -
O2 transport in via diffusion, periplasmatic | O2 [periplasm] -> O2 [cytoplasm] | several | - | - | -
O2 diffusion extracellular to periplasm | O2 [extracellular] <-> O2 [periplasm] | several | - | - | -
octadecanoate (n-C18:0) diffusion extracellular to periplasm | octadecanoate (n-C18:0) [extracellular] <-> octadecanoate (n-C18:0) [periplasm] | several | - | - | -
Octadecanoate transport via proton symport, periplasmatic | H+ [periplasm] + octadecanoate (n-C18:0) [periplasm] -> H+ [cytoplasm] + octadecanoate (n-C18:0) [cytoplasm] | several | - | - | -
Oxalate secretion by diffusion, periplasmatic | oxalate(2-) [cytoplasm] -> oxalate(2-) [periplasm] | several | - | - | -
oxalate(2-) diffusion extracellular to periplasm | oxalate(2-) [extracellular] <-> oxalate(2-) [periplasm] | several | - | - | -
Lead diffusion extracellular to periplasm | Lead [extracellular] <-> Lead [periplasm] | several | - | - | -
Lead (Pb+2) ABC transporter, periplasmatic | ATP [cytoplasm] + H2O [cytoplasm] + Lead [cytoplasm] -> ADP [cytoplasm] + H+ [cytoplasm] + Lead [periplasm] + phosphate [cytoplasm] | several | - | - | -
Protoheme diffusion extracellular to periplasm | Protoheme [extracellular] <-> Protoheme [periplasm] | several | - | - | -
Heme transport via ABC system, periplasmatic | ATP [cytoplasm] + H2O [cytoplasm] + Protoheme [periplasm] -> ADP [cytoplasm] + H+ [cytoplasm] + Protoheme [cytoplasm] + phosphate [cytoplasm] | several | - | - | -
L-phenylalanine diffusion extracellular to periplasm | L-phenylalanine [extracellular] <-> L-phenylalanine [periplasm] | several | - | - | -
L-phenylalanine reversible transport via proton symport, periplasmatic | H+ [periplasm] + L-phenylalanine [periplasm] <-> H+ [cytoplasm] + L-phenylalanine [cytoplasm] | several | - | - | -
phosphate transport via ABC system, periplasmatic | ATP [cytoplasm] + H2O [cytoplasm] + phosphate [periplasm] -> ADP [cytoplasm] + H+ [cytoplasm] + 2 phosphate [cytoplasm] | several | - | - | -
PIt6b irreversible, periplasmatic | H+ [periplasm] + phosphate [periplasm] -> H+ [cytoplasm] + phosphate [cytoplasm] | several | - | - | -
PIt7ir, periplasmatic | 3 Sodium [periplasm] + phosphate [periplasm] -> 3 Sodium [cytoplasm] + phosphate [cytoplasm] | several | - | - | -
hydrogenphosphate diffusion extracellular to periplasm | phosphate [extracellular] <-> phosphate [periplasm] | several | - | - | -
(R)-Pantothenate diffusion extracellular to periplasm | (R)-Pantothenate [extracellular] <-> (R)-Pantothenate [periplasm] | several | - | - | -
Pantothenate sodium symporter, periplasmatic | Sodium [periplasm] + (R)-Pantothenate [periplasm] -> Sodium [cytoplasm] + (R)-Pantothenate [cytoplasm] | several | - | - | -
Diphosphate export via proton symport, periplasmatic | H+ [cytoplasm] + Diphosphate [cytoplasm] -> H+ [periplasm] + Diphosphate [periplasm] | several | - | - | -
Diphosphate diffusion extracellular to periplasm | Diphosphate [extracellular] <-> Diphosphate [periplasm] | several | - | - | -
Phenylpropanoate diffusion extracellular to periplasm | Phenylpropanoate [extracellular] <-> Phenylpropanoate [periplasm] | several | - | - | -
3-phenylpropionate transport via proton symport, reversible, periplasmatic | H+ [periplasm] + Phenylpropanoate [periplasm] <-> H+ [cytoplasm] + Phenylpropanoate [cytoplasm] | several | - | - | -
L-proline diffusion extracellular to periplasm | L-proline [extracellular] <-> L-proline [periplasm] | several | - | - | -
Transport of Proline via Pat4, periplasmatic | L-proline [periplasm] <-> L-proline [cytoplasm] | several | - | - | -
L-proline transport via ABC system, periplasmatic | ATP [cytoplasm] + H2O [cytoplasm] + L-proline [periplasm] -> ADP [cytoplasm] + H+ [cytoplasm] + phosphate [cytoplasm] + L-proline [cytoplasm] | several | - | - | -
L proline transport in via proton symport, periplasmatic | H+ [periplasm] + L-proline [periplasm] -> H+ [cytoplasm] + L-proline [cytoplasm] | several | - | - | -
Na+/Proline-L Symporter, periplasmatic | Sodium [periplasm] + L-proline [periplasm] -> Sodium [cytoplasm] + L-proline [cytoplasm] | several | - | - | -
Putrescine diffusion extracellular to periplasm | Putrescine [extracellular] <-> Putrescine [periplasm] | several | - | - | -
Putrescine-ABC transport, periplasmatic | ATP [cytoplasm] + H2O [cytoplasm] + Putrescine [periplasm] -> ADP [cytoplasm] + H+ [cytoplasm] + phosphate [cytoplasm] + Putrescine [cytoplasm] | several | 3.6.3.31 | - | -
putrescine transport in via proton symport, periplasmatic | H+ [periplasm] + Putrescine [periplasm] -> H+ [cytoplasm] + Putrescine [cytoplasm] | several | - | - | -
Ubiquinone-8 diffusion extracellular to periplasm | Ubiquinone-8 [extracellular] <-> Ubiquinone-8 [periplasm] | several | - | - | -
Raffinose diffusion extracellular to periplasm | Raffinose [extracellular] <-> Raffinose [periplasm] | several | - | - | -
raffinose transport via ABC system (import), periplasmatic | ATP [cytoplasm] + H2O [cytoplasm] + Raffinose [periplasm] -> ADP [cytoplasm] + H+ [cytoplasm] + phosphate [cytoplasm] + Raffinose [cytoplasm] | several | - | - | -
D-ribose diffusion extracellular to periplasm | D-ribose [extracellular] <-> D-ribose [periplasm] | several | - | - | -
D-ribose transport via ABC system, periplasmatic | ATP [cytoplasm] + H2O [cytoplasm] + D-ribose [periplasm] -> ADP [cytoplasm] + H+ [cytoplasm] + phosphate [cytoplasm] + D-ribose [cytoplasm] | several | 3.6.3.17 | - | -
D-ribose transport out via ABC system, periplasmatic | ATP [cytoplasm] + H2O [cytoplasm] + D-ribose [cytoplasm] -> ADP [cytoplasm] + H+ [cytoplasm] + phosphate [cytoplasm] + D-ribose [periplasm] | several | - | - | -
L-Rhamnose diffusion extracellular to periplasm | L-Rhamnose [extracellular] <-> L-Rhamnose [periplasm] | several | - | - | -
L-rhamnose transport via proton symport, periplasmatic | H+ [periplasm] + L-Rhamnose [periplasm] <-> H+ [cytoplasm] + L-Rhamnose [cytoplasm] | several | - | - | -
Salicin diffusion extracellular to periplasm | Salicin [extracellular] <-> Salicin [periplasm] | several | - | - | -
salicin transport via PEP:Pyr PTS, periplasmatic | Phosphoenolpyruvate [cytoplasm] + Salicin [periplasm] -> Pyruvate [cytoplasm] + Salicin 6-phosphate [cytoplasm] | several | - | - | -
D-glucitol diffusion extracellular to periplasm | D-glucitol [extracellular] <-> D-glucitol [periplasm] | several | - | - | -
D sorbitol transport via PEPPyr PTS, periplasmatic | Phosphoenolpyruvate [cytoplasm] + D-glucitol [periplasm] -> Pyruvate [cytoplasm] + D-Sorbitol 6-phosphate [cytoplasm] | several | - | - | -
D sorbitol transport in via proton symport, periplasmatic | H+ [periplasm] + D-glucitol [periplasm] <-> H+ [cytoplasm] + D-glucitol [cytoplasm] | several | - | - | -
D-serine diffusion extracellular to periplasm | D-serine [extracellular] <-> D-serine [periplasm] | several | - | - | -
d_Serine transport via proton symport, periplasmatic | H+ [periplasm] + D-serine [periplasm] <-> H+ [cytoplasm] + D-serine [cytoplasm] | several | - | - | -
L-serine diffusion extracellular to periplasm | L-serine [extracellular] <-> L-serine [periplasm] | several | - | - | -
L-serine reversible transport via proton symport, periplasmatic | H+ [periplasm] + L-serine [periplasm] <-> H+ [cytoplasm] + L-serine [cytoplasm] | several | - | - | -
Siroheme diffusion extracellular to periplasm | Siroheme [extracellular] <-> Siroheme [periplasm] | several | - | - | -
Siroheme transport via ABC system, periplasmatic | ATP [cytoplasm] + H2O [cytoplasm] + Siroheme [periplasm] -> ADP [cytoplasm] + H+ [cytoplasm] + phosphate [cytoplasm] + Siroheme [cytoplasm] | several | - | - | -
sulfate diffusion extracellular to periplasm | sulfate [extracellular] <-> sulfate [periplasm] | several | - | - | -
sulfate transport in via proton symport, periplasmatic | H+ [periplasm] + sulfate [periplasm] <-> H+ [cytoplasm] + sulfate [cytoplasm] | several | - | - | -
sulfate transport via ABC system, periplasmatic | ATP [cytoplasm] + H2O [cytoplasm] + sulfate [periplasm] -> ADP [cytoplasm] + H+ [cytoplasm] + phosphate [cytoplasm] + sulfate [cytoplasm] | several | 3.6.3.25 | - | -
Spermidine diffusion extracellular to periplasm | Spermidine [extracellular] <-> Spermidine [periplasm] | several | - | - | -
spermidine transport via ABC system, periplasmatic | ATP [cytoplasm] + H2O [cytoplasm] + Spermidine [periplasm] -> ADP [cytoplasm] + H+ [cytoplasm] + phosphate [cytoplasm] + Spermidine [cytoplasm] | several | 3.6.3.31 | - | -
Stachyose diffusion extracellular to periplasm | Stachyose [extracellular] <-> Stachyose [periplasm] | several | - | - | -
stachyose transport via ABC system (import), periplasmatic | ATP [cytoplasm] + H2O [cytoplasm] + Stachyose [periplasm] -> ADP [cytoplasm] + H+ [cytoplasm] + phosphate [cytoplasm] + Stachyose [cytoplasm] | several | - | - | -
Succinate diffusion extracellular to periplasm | Succinate [extracellular] <-> Succinate [periplasm] | several | - | - | -
succinate transport via proton symport (2 H), periplasmatic | 2 H+ [periplasm] + Succinate [periplasm] -> 2 H+ [cytoplasm] + Succinate [cytoplasm] | several | - | - | -
succinate transport via proton symport, periplasmatic | H+ [periplasm] + Succinate [periplasm] <-> H+ [cytoplasm] + Succinate [cytoplasm] | several | - | - | -
Succintate transport via proton symport (3 H), periplasmatic | 3 H+ [periplasm] + Succinate [periplasm] -> 3 H+ [cytoplasm] + Succinate [cytoplasm] | several | - | - | -
Sucrose diffusion extracellular to periplasm | Sucrose [extracellular] <-> Sucrose [periplasm] | several | - | - | -
sucrose transport via PEP:Pyr PTS, periplasmatic | Phosphoenolpyruvate [cytoplasm] + Sucrose [periplasm] -> Pyruvate [cytoplasm] + Sucrose 6-phosphate [cytoplasm] | several | - | - | -
sulfoacetate diffusion extracellular to periplasm | sulfoacetate [extracellular] <-> sulfoacetate [periplasm] | several | - | - | -
sulfoacetate transport via ABC system, periplasmatic | ATP [cytoplasm] + H2O [cytoplasm] + sulfoacetate [periplasm] -> ADP [cytoplasm] + H+ [cytoplasm] + phosphate [cytoplasm] + sulfoacetate [cytoplasm] | several | - | - | -
Taurine diffusion extracellular to periplasm | Taurine [extracellular] <-> Taurine [periplasm] | several | - | - | -
taurine transport via ABC system, periplasmatic | ATP [cytoplasm] + H2O [cytoplasm] + Taurine [periplasm] -> ADP [cytoplasm] + H+ [cytoplasm] + phosphate [cytoplasm] + Taurine [cytoplasm] | several | 3.6.3.36 | - | -
Thiamin diffusion extracellular to periplasm | Thiamin [extracellular] <-> Thiamin [periplasm] | several | - | - | -
thiamine transport via ABC system, periplasmatic | ATP [cytoplasm] + H2O [cytoplasm] + Thiamin [periplasm] -> ADP [cytoplasm] + H+ [cytoplasm] + phosphate [cytoplasm] + Thiamin [cytoplasm] | several | - | - | -
Thiamine Transport in via Proton Antiport, periplasmatic | H+ [cytoplasm] + Thiamin [periplasm] <-> H+ [periplasm] + Thiamin [cytoplasm] | several | - | - | -
L-threonine diffusion extracellular to periplasm | L-threonine [extracellular] <-> L-threonine [periplasm] | several | - | - | -
L-threonine reversible transport via proton symport, periplasmatic | H+ [periplasm] + L-threonine [periplasm] <-> H+ [cytoplasm] + L-threonine [cytoplasm] | several | - | - | -
Thymidine diffusion extracellular to periplasm | Thymidine [extracellular] <-> Thymidine [periplasm] | several | - | - | -
Thymidine Transport in via Proton Symport Reversible, periplasmatic | H+ [periplasm] + Thymidine [periplasm] <-> H+ [cytoplasm] + Thymidine [cytoplasm] | several | - | - | -
Trimethylamine N-oxide diffusion extracellular to periplasm | Trimethylamine N-oxide [extracellular] <-> Trimethylamine N-oxide [periplasm] | several | - | - | -
trimethylamine diffusion extracellular to periplasm | trimethylamine [extracellular] <-> trimethylamine [periplasm] | several | - | - | -
Trehalose diffusion extracellular to periplasm | Trehalose [extracellular] <-> Trehalose [periplasm] | several | - | - | -
trehalose transport via PEP:Pyr PTS, periplasmatic | Phosphoenolpyruvate [cytoplasm] + Trehalose [periplasm] -> Pyruvate [cytoplasm] + alpha,alpha-Trehalose 6-phosphate [cytoplasm] | several | 2.7.1.69 | - | -
L-tryptophan diffusion extracellular to periplasm | L-tryptophan [extracellular] <-> L-tryptophan [periplasm] | several | - | - | -
L-tryptophan reversible transport via proton symport, periplasmatic | H+ [periplasm] + L-tryptophan [periplasm] <-> H+ [cytoplasm] + L-tryptophan [cytoplasm] | several | - | - | -
thiosulfate(2-) diffusion extracellular to periplasm | thiosulfate(2-) [extracellular] <-> thiosulfate(2-) [periplasm] | several | - | - | -
thiosulfate transport via ABC system, periplasmatic | ATP [cytoplasm] + H2O [cytoplasm] + thiosulfate(2-) [periplasm] -> ADP [cytoplasm] + H+ [cytoplasm] + phosphate [cytoplasm] + thiosulfate(2-) [cytoplasm] | several | 3.6.3.25 | - | -
tetradecanoate (n-C14:0) diffusion extracellular to periplasm | tetradecanoate (n-C14:0) [extracellular] <-> tetradecanoate (n-C14:0) [periplasm] | several | - | - | -
Tetradecanoate transport via proton symport, periplasmatic | H+ [periplasm] + tetradecanoate (n-C14:0) [periplasm] -> H+ [cytoplasm] + tetradecanoate (n-C14:0) [cytoplasm] | several | - | - | -
L-tyrosine diffusion extracellular to periplasm | L-tyrosine [extracellular] <-> L-tyrosine [periplasm] | several | - | - | -
L-tyrosine reversible transport via proton symport, periplasmatic | H+ [periplasm] + L-tyrosine [periplasm] <-> H+ [cytoplasm] + L-tyrosine [cytoplasm] | several | - | - | -
uracil diffusion extracellular to periplasm | uracil [extracellular] <-> uracil [periplasm] | several | - | - | -
uracil transport in via proton symport, periplasmatic | H+ [periplasm] + uracil [periplasm] -> H+ [cytoplasm] + uracil [cytoplasm] | several | - | - | -
Uridine diffusion extracellular to periplasm | Uridine [extracellular] <-> Uridine [periplasm] | several | - | - | -
Uridine Transport in via Proton Symport Reversible, periplasmatic | H+ [periplasm] + Uridine [periplasm] <-> H+ [cytoplasm] + Uridine [cytoplasm] | several | - | - | -
L-valine diffusion extracellular to periplasm | L-valine [extracellular] <-> L-valine [periplasm] | several | - | - | -
L-valine transport via ABC system, periplasmatic | ATP [cytoplasm] + H2O [cytoplasm] + L-valine [periplasm] -> ADP [cytoplasm] + H+ [cytoplasm] + phosphate [cytoplasm] + L-valine [cytoplasm] | several | - | - | -
L-valine reversible transport via proton symport, periplasmatic | H+ [periplasm] + L-valine [periplasm] <-> H+ [cytoplasm] + L-valine [cytoplasm] | several | - | - | -
Xanthine diffusion extracellular to periplasm | Xanthine [extracellular] <-> Xanthine [periplasm] | several | - | - | -
xanthine transport in via proton symport, periplasmatic | H+ [periplasm] + Xanthine [periplasm] -> H+ [cytoplasm] + Xanthine [cytoplasm] | several | - | - | -
aldehydo-D-xylose diffusion extracellular to periplasm | aldehydo-D-xylose [extracellular] <-> aldehydo-D-xylose [periplasm] | several | - | - | -
D-xylose transport via ABC system, periplasmatic | ATP [cytoplasm] + H2O [cytoplasm] + aldehydo-D-xylose [periplasm] -> ADP [cytoplasm] + H+ [cytoplasm] + phosphate [cytoplasm] + aldehydo-D-xylose [cytoplasm] | several | - | - | -
D-Xylose Reversible Transport, periplasmatic | aldehydo-D-xylose [periplasm] <-> aldehydo-D-xylose [cytoplasm] | several | - | - | -
Zinc diffusion extracellular to periplasm | Zinc [extracellular] <-> Zinc [periplasm] | several | - | - | -
zinc transport via ABC system, periplasmatic | ATP [cytoplasm] + H2O [cytoplasm] + Zinc [periplasm] -> ADP [cytoplasm] + H+ [cytoplasm] + phosphate [cytoplasm] + Zinc [cytoplasm] | several | 3.6.3.5 | - | -